Organism: Wylensekiella montiformis. Proteins placed by automatic annotation (unreviewed entries).

Sub-pathway: D-glyceraldehyde 3-phosphate and acetaldehyde from 2-deoxy-alpha-D-ribose 1-phosphate
Step 2 of 2: deoxyribose-phosphate aldolase (EC 4.1.2.4). Genes: deoC (FYJ78_00110, A0A6I2UWF7)
  2-deoxy-D-ribose 5-phosphate = D-glyceraldehyde 3-phosphate + acetaldehyde [RHEA:12821]

Pathway: 2-deoxy-D-ribose 1-phosphate degradation (carbohydrate degradation) in Wylensekiella montiformis.
